# Spocd1
Organism: Mus musculus (translated from human by orthology)
Evidence: text mining, prediction, high-throughput screens or automatic expansion of pathway diagrams; not curated as such by hand
Identifier: A0A7N9T6T7

Text-mined or predicted regulation:
1. Tal1 (T-cell acute lymphocytic leukemia protein 1 homolog) regulates transcription of Spocd1 [PAZAR, DoRothEA confidence D; PMID 21795385]
2. Transcription factors without a cited paper, each regulates transcription of Spocd1: Adnp, Zfp273, Zfp457, Zfp58, Zfp595, Zfp708, Zfp738, Zfp85, Znf728 [ReMap, DoRothEA confidence D]; Cebpa, E2f1, Egr1, Esr1, Ets1, Fos, Foxa1, Foxp1, Hnf4a, Mitf, Sox2, Stat1, Tfap2c, Znf263 [PAZAR, DoRothEA confidence D]; Ctcf [ENCODE-proximal, PAZAR, DoRothEA confidence D]; Gata3 [HOCOMOCO, JASPAR, PAZAR, DoRothEA confidence C]; Gtf2b, Usf1 [ENCODE-proximal]; Runx1 [ARACNe-GTEx, PAZAR, DoRothEA confidence D]